# RNA processing > organelle machinery > ribonuclease activities > exo-/endoribonuclease (RNase J)

Organism: Triticum turgidum
Source: MapMan bin assignment (PLAZA 5.0)

Genes assigned to this bin (2):
- TRITD6Bv1G106910
- TRITD6Av1G102110

Identifier: 16.11.1.4
Parent bin: RNA processing > organelle machinery > ribonuclease activities
